# Photosynthesis > calvin cycle > ribulose-1,5-bisphosphat carboxylase/oxygenase (RuBisCo) activity > regulation > CbbY xylulose-1,5-bisphosphate phosphatase

Organism: Ostreococcus lucimarinus
Source: MapMan bin assignment (Mercator4 X4, Ensembl Plants 39)

Genes assigned to this bin (1):
- OSTLU_5695 (predicted protein)

Identifier: 1.2.1.3.3
Parent bin: Photosynthesis > calvin cycle > ribulose-1,5-bisphosphat carboxylase/oxygenase (RuBisCo) activity > regulation
